# ABC transporters - Pseudomonas cucumis
KEGG pathway pcuc02010
Organism: Pseudomonas cucumis (Prokaryotes > Bacteria > other Gammaproteobacteria > Pseudomonas)
Genes are placed on KEGG's reference pathway by orthology. The organism may not use every step.
Only part of this genome's gene assignments is listed here.
Class: Environmental Information Processing > Membrane transport

## Interactions and regulation (reference wiring, genes placed by orthology)
* Sulfate/Thiosulfate is linked to the complex of PSH97_00925 [cysA] + cysW + cysT (relation type not given).
* Orthophosphate is linked to the complex of pstB + pstA (relation type not given).
* L-Lysine/L-Arginine/L-Ornithine is linked to the complex of PSH97_05845 [hisM] + PSH97_05835 [hisP] (relation type not given).
* Orthophosphoric monoester is linked to PSH97_11555 [phnC] (relation type not given).
* L-Histidine is linked to the complex of PSH97_05835 [hisP] + PSH97_05845 [hisM] + PSH97_05855 [hisJ] (relation type not given).
* Lipopolysaccharide is linked to PSH97_20130 [wzt]/PSH97_20150 [wzt]/PSH97_28280 [wzt] (relation type not given).
* Teichoic acid is linked to PSH97_20155 [tagG] (relation type not given).
* Taurine is linked to the complex of tauB + tauC + tauA (relation type not given).
* Alkanesulfonate is linked to the complex of ssuB + ssuC + PSH97_26795 [ssuA] (relation type not given).
* L-Glutamate/L-Aspartate is linked to the complex of PSH97_22260 [gltL] + PSH97_22250 [gltJ] (relation type not given).
* Fe3+ is linked to PSH97_22210 [afuC]/PSH97_26580 [afuC] (relation type not given).
* Molybdate is linked to the complex of modC + modB + modA (relation type not given).
* L-Cystine is linked to the complex of yecC + tcyL + PSH97_26680 [tcyA] (relation type not given).
* L-Amino acid is linked to the complex of PSH97_10405 [aapP]/PSH97_23035 [aapP] + PSH97_10400 [aapM] + PSH97_10390 [aapJ] (relation type not given).
* Lipoprotein is linked to lolD (relation type not given).
* Putrescine is linked to the complex of PSH97_26725 [potI] + potA + PSH97_26730 [potH] (relation type not given).
* L-Arginine/L-Ornithine is linked to PSH97_07120 [aotP] (relation type not given).
* Lipopolysaccharide is linked to the complex of lptB + lptG + lptF (relation type not given).
* Heme is linked to the complex of ccmA + ccmB (relation type not given).
* Maltose/Maltodextrin is linked to ugpC (relation type not given).
* Betaine/Choline/L-Proline is linked to the complex of choV/PSH97_01700 [proV] + PSH97_01695 [proW] (relation type not given).
* Betaine/Choline/L-Proline is linked to PSH97_03825 [opuA] (relation type not given).
* Galactose oligosaccharide/Cyclomaltodextrin/Maltodextrin is linked to ugpC (relation type not given).
* Hydroxyproline is linked to PSH97_10600 [lhpO] (relation type not given).
* L-Lysine/L-Arginine/L-Ornithine is linked to PSH97_01425 [putative lysine/arginine/ornithine/histidine/octopine transport system ATP-binding protein] (relation type not given).
* L-Valine/L-Leucine/L-Isoleucine is linked to PSH97_02625 [livK]/PSH97_06050 [livK] (relation type not given).
* Mannitol/D-Sorbitol is linked to ugpC (relation type not given).
* D-Methionine is linked to the complex of PSH97_01035 [metN] + PSH97_00355 [metQ] (relation type not given).
* Urea is linked to the complex of urtE + urtD + urtC + urtB + urtA (relation type not given).
* Dipeptide/Heme/5-Aminolevulinate is linked to the complex of PSH97_03930 [dppD] + PSH97_03955 [dppA]/PSH97_03965 [dppA]/PSH97_27415 [dppA] (relation type not given).
* alpha,alpha-Trehalose/Maltose is linked to ugpC (relation type not given).
* Phospholipid is linked to the complex of PSH97_04195 [mlaF] + PSH97_04210 [mlaC] (relation type not given).
* Adenosine/Inosine/Uridine is linked to PSH97_03250 [nupC] (relation type not given).
* Zinc cation is linked to znuC/PSH97_19520 [znuC] (relation type not given).
* L-Arabinose is linked to the complex of araG + araH (relation type not given).
* AI-2/D-Ribose/D-Xylose is linked to PSH97_10115 [rbsA] (relation type not given).
* myo-Inositol is linked to PSH97_17260 [inositol transport system permease protein] (relation type not given).

## Genes
* PSH97_02625: ABC transporter substrate-binding protein [K01999]
* PSH97_06050: branched-chain amino acid ABC transporter substrate-binding protein [K01999]
* PSH97_01700: glycine betaine\/L-proline ABC transporter ATP-binding protein [K02000; EC 7.6.2.9]
* choV (PSH97_25950): choline ABC transporter ATP-binding protein [K02000; EC 7.6.2.9]
* PSH97_01695: proline/glycine betaine ABC transporter permease [K02001]
* PSH97_22210: ABC transporter ATP-binding protein [K02010; EC 7.2.2.7]
* PSH97_26580: putative 2-aminoethylphosphonate ABC transporter ATP-binding protein [K02010; EC 7.2.2.7]
* modC (PSH97_14805): molybdenum ABC transporter ATP-binding protein [K02017; EC 7.3.2.5]
* modB (PSH97_14800): molybdate transport system permease protein [K02018]
* modA (PSH97_14795): molybdate transport system substrate-binding protein [K02020]
* pstB (PSH97_27905): phosphate ABC transporter ATP-binding protein PstB [K02036; EC 7.3.2.1]
* pstA (PSH97_27910): phosphate transport system permease protein [K02038]
* PSH97_11555: ATP-binding cassette domain-containing protein [K02041; EC 7.3.2.2]
* PSH97_00925: sulfate ABC transporter ATP-binding protein [K02045; EC 7.3.2.3]
* cysT (PSH97_00915): sulfate/thiosulfate transport system permease protein [K02046]
* cysW (PSH97_00920): sulfate/thiosulfate transport system permease protein [K02047]
* PSH97_04195: ATP-binding cassette domain-containing protein [K02065]
* PSH97_01035: ATP-binding cassette domain-containing protein [K02071]
* PSH97_00355: MetQ/NlpA family ABC transporter substrate-binding protein [K02073]
* ccmA (PSH97_08120): cytochrome c biogenesis heme-transporting ATPase CcmA [K02193; EC 7.6.2.5]
* ccmB (PSH97_08125): heme exporter protein B [K02194]
* ccmD (PSH97_08135): heme exporter protein D [K02196]
* PSH97_26680: transporter substrate-binding domain-containing protein [K02424]
* PSH97_03825: ABC transporter ATP-binding protein [K05847; EC 7.6.2.9]
* rbsD (PSH97_10135): D-ribose pyranase [K06726; EC 5.4.99.62]
* lptB (PSH97_04170): LPS export ABC transporter ATP-binding protein [K06861; EC 7.5.2.5]
* lptF (PSH97_22960): lipopolysaccharide export system permease protein [K07091]
* PSH97_04210: ABC transporter substrate-binding protein [K07323]
* PSH97_20130: ABC transporter ATP-binding protein [K09691; EC 7.5.2.14]
* PSH97_20150: ABC transporter ATP-binding protein [K09691; EC 7.5.2.14]
* PSH97_28280: ABC transporter ATP-binding protein [K09691; EC 7.5.2.14]
* PSH97_20155: teichoic acid transport system permease protein [K09692]
* lolD (PSH97_09650): lipoprotein-releasing system ATP-binding protein [K09810; EC 7.6.2.-]
* ftsX (PSH97_26415): cell division transport system permease protein [K09811]
* ftsE (PSH97_26420): cell division transport system ATP-binding protein [K09812]
* znuC (PSH97_00325): zinc ABC transporter ATP-binding protein ZnuC [K09817; EC 7.2.2.20]
* PSH97_19520: metal ABC transporter ATP-binding protein [K09817; EC 7.2.2.20]
* PSH97_10390: amino acid ABC transporter substrate-binding protein [K09969]
* PSH97_10400: amino acid ABC transporter permease [K09971]
* PSH97_10405: amino acid ABC transporter ATP-binding protein [K09972; EC 7.4.2.1]
* PSH97_23035: amino acid ABC transporter ATP-binding protein [K09972; EC 7.4.2.1]
* PSH97_22250: amino acid ABC transporter permease [K10003]
* PSH97_22260: amino acid ABC transporter ATP-binding protein [K10004; EC 7.4.2.1]
* tcyL (PSH97_01070): L-cystine transport system permease protein [K10009]
* yecC (PSH97_01065): L-cystine ABC transporter ATP-binding protein YecC [K10010; EC 7.4.2.1]
* PSH97_05855: transporter substrate-binding domain-containing protein [K10014]
* PSH97_05845: ABC transporter permease [K10015]
* PSH97_05835: ATP-binding cassette domain-containing protein [K10017; EC 7.4.2.1]
* PSH97_07120: ATP-binding cassette domain-containing protein [K10025; EC 7.4.2.1]
* ugpC (PSH97_13745): multiple sugar transport system ATP-binding protein [K10111; EC 7.5.2.-]
* ugpC (PSH97_15895): multiple sugar transport system ATP-binding protein [K10111; EC 7.5.2.-]
* PSH97_10115: sugar ABC transporter ATP-binding protein [K10441; EC 7.5.2.7]
* araH (PSH97_20540): L-arabinose transport system permease protein [K10538]
* araG (PSH97_20545): L-arabinose ABC transporter ATP-binding protein AraG [K10539; EC 7.5.2.12]
* tauB (PSH97_01125): taurine ABC transporter ATP-binding subunit [K10831; EC 7.6.2.7]
* PSH97_26725: ABC transporter permease subunit [K11074]
* PSH97_26730: ABC transporter permease subunit [K11075]
* potA (PSH97_11710): polyamine ABC transporter ATP-binding protein [K11076; EC 7.6.2.16]
* potA (PSH97_26735): polyamine ABC transporter ATP-binding protein [K11076; EC 7.6.2.16]
* msbA (PSH97_02250): lipid A export permease\/ATP-binding protein MsbA [K11085; EC 7.5.2.6]
* lptG (PSH97_22955): lipopolysaccharide export system permease protein [K11720]
* urtA (PSH97_02815): urea transport system substrate-binding protein [K11959]
* urtB (PSH97_02810): urea transport system permease protein [K11960]
* urtC (PSH97_02805): urea transport system permease protein [K11961]
* urtD (PSH97_02800): urea transport system ATP-binding protein [K11962]
* urtE (PSH97_02795): urea transport system ATP-binding protein [K11963]
* PSH97_03955: ABC transporter substrate-binding protein [K12368]
* PSH97_03965: ABC transporter substrate-binding protein [K12368]
* PSH97_27415: ABC transporter substrate-binding protein [K12368]
* PSH97_03930: ATP-binding cassette domain-containing protein [K12371]
* PSH97_13920: type I secretion system permease/ATPase [K12536]
* PSH97_16235: microcin C ABC transporter permease YejB [K13894]
* tauA (PSH97_01130): taurine transport system substrate-binding protein [K15551]
* tauC (PSH97_01120): taurine transport system permease protein [K15552]
* PSH97_26795: sulfonate ABC transporter substrate-binding protein [K15553]
* ssuC (PSH97_26785): sulfonate transport system permease protein [K15554]
* ssuB (PSH97_26780): aliphatic sulfonates ABC transporter ATP-binding protein [K15555; EC 7.6.2.14]
* PSH97_17260: ABC transporter permease [K17214]
* PSH97_11520: ABC transporter ATP-binding protein [K18893]
* PSH97_01425: ABC transporter ATP-binding protein [K23058; EC 7.4.2.1]
* PSH97_10600: amino acid ABC transporter ATP-binding protein [K23064; EC 7.4.2.1]
* PSH97_03250: ABC transporter permease [K23536]
